Organism: Homo sapiens

Predicted complexes listed under this subunit:
CRP, [this subunit], CEMIP2 [hu.MAP2]
CRP, [this subunit], CABCOCO1, CEMIP2 [hu.MAP2]
PRSS23, CRP, [this subunit], CABCOCO1, CEMIP2 [hu.MAP2]

Subunit: CHST3